N(7)-methylguanine-tRNA biosynthesis in Paraburkholderia atlantica

Class: tRNA modification. Proteins placed by automatic annotation (unreviewed entries).

Member: tRNA (guanine(46)-N(7))-methyltransferase (EC 2.1.1.33). Genes: trmB (HDG40_006423, A0A6I1Q4X7)
  guanosine(46) in tRNA + S-adenosyl-L-methionine = N(7)-methylguanosine(46) in tRNA + S-adenosyl-L-homocysteine [RHEA:42708]
